A KEGG organism pathway
Organism: Neptunomonas phycophila Scap09 (Prokaryotes > Bacteria > other Gammaproteobacteria > Oceanospirillales)
Genes are placed on KEGG's reference pathway by orthology. The organism may not use every step.
Only part of this genome's gene assignments is listed here.

## Reactions
* Sulfate => Adenylyl sulfate. ATP + Sulfate <=> Diphosphate + Adenylyl sulfate (R00529, EC 2.7.7.4). Catalysed by sulfate adenylyltransferase subunit 2: cysD (FLM49_05240).
* (2S,4S)-4-Hydroxy-2,3,4,5-tetrahydrodipicolinate => 2,3,4,5-Tetrahydrodipicolinate. 2,3,4,5-Tetrahydrodipicolinate + NAD+ + H2O <=> (2S,4S)-4-Hydroxy-2,3,4,5-tetrahydrodipicolinate + NADH + H+ (R04198, EC 1.17.1.8). Catalysed by 4-hydroxy-tetrahydrodipicolinate reductase: dapB (FLM49_01305).
* (2S,4S)-4-Hydroxy-2,3,4,5-tetrahydrodipicolinate => 2,3,4,5-Tetrahydrodipicolinate. 2,3,4,5-Tetrahydrodipicolinate + NADP+ + H2O <=> (2S,4S)-4-Hydroxy-2,3,4,5-tetrahydrodipicolinate + NADPH + H+ (R04199, EC 1.17.1.8). Catalysed by 4-hydroxy-tetrahydrodipicolinate reductase: dapB.

The pathway described above: Monobactam biosynthesis - Neptunomonas phycophila Scap09
KEGG pathway nphy00261
Class: Metabolism > Biosynthesis of other secondary metabolites

Monobactams are beta-lactam antibiotics containing a monocyclic beta-lactam nucleus, which is structurally different from penicillin and cephalosporin core structures with another fused ring. This diagram shows biosynthesis of nocardicin A, a naturally occurring monobactam, via the pentapeptide formed by condensation of L-4-hydroxyphenylglycine (L-pHPG), L-arginine and L-serine. Other naturally occurring monobactams are also shown but the biosynthetic pathway is not yet fully characterized. Sulfazecin and other 3-aminomonobactamic acid derivatives are derived from serine or threonine, and tabtoxinine-beta-lactam is a phytotoxin. Aztreonam, a synthetic monobactam originally isolated as SQ 26,180 from Chromobacterium violaceum, is the first clinically used monobactam.
